Osmoregulated periplasmic glucan (OPG) biosynthesis in Pseudolabrys taiwanensis

Class: Glycan metabolism. Proteins placed by automatic annotation (unreviewed entries).

Other members. Genes: opgG (DW352_01835, A0A345ZR18), opgH (DW352_01840, A0A345ZR19)
